# Phytohormone action > jasmonic acid > biosynthesis > 13-lipoxygenase (LOX)

Organism: Davidia involucrata
Source: MapMan bin assignment (PLAZA 5.0)

Genes assigned to this bin (7):
Dinv08054, Dinv20424, Dinv36195, Dinv36199, Dinv36305, Dinv36306, Dinv37861

Identifier: 11.7.1.2
Parent bin: Phytohormone action > jasmonic acid > biosynthesis
